A KEGG organism pathway
Organism: Mus caroli (Ryukyu mouse) (Eukaryotes > Animals > Mammals > Rodents)
Derived from the reference map by orthology, which does not show that the pathway is active here.

Interactions and regulation (reference wiring, genes placed by orthology):
  Bmp2/Bmp4/Bmp6 activates Bmpr1a/Bmpr1b/Acvr1.
  Bmpr1a/Bmpr1b/Acvr1 activates Smad1/Smad5/Smad9 by phosphorylation.
  Bmpr1a/Bmpr1b/Acvr1 binds Bmpr2/Acvr2a and the complex of Hjv + Neo1.
  Inhbb activates Bmpr1a/Bmpr1b/Acvr1.
  The complex of Smad4 + Smad1/Smad5/Smad9 induces expression of Hamp.
  The complex of Fe3+ + 110301200 [TF]/110301231 [TF] activates Tfrc.
  Tfrc activates the complex of Tfr2 + Hfe.
  The complex of Tfr2 + Hfe binds Hjv.
  Fe3+ binds 110301200 [TF]/110301231 [TF].
  Neo1 binds Hjv.
  Rgma/Rgmb binds Bmpr1a/Bmpr1b/Acvr1.
  Smad1/Smad5/Smad9 activates Smad4.
  Hfe binds Tfr2.
  Grem1/Grem2 inhibits Bmp2 group (Bmp2, Bmp4, Bmp5, Bmp6, Bmp7, Gdf5, Gdf6, Gdf7, Amh, 110292195 [BMP8], 110293403 [BMP8]).
  Bmp2 group activates Bmpr2/Amhr2.
  Nbl1 inhibits Bmp2 group.
  Chrd inhibits Bmp2 group.
  Bmp2/Bmp4 activates Bmpr1a/Bmpr1b/Acvr1.
  Nog inhibits Bmp2 group.
  Bambi inhibits Bmpr1a/Bmpr1b/Acvr1.
  The complex of Smad4 + Smad1/Smad5/Smad9 induces expression of Id1 group (Id1, Id2, Id3, Id4).
  Mapk3/Mapk1 inhibits Smad1/Smad5/Smad9 and Smad2/Smad3.
  Smad2/Smad3 activates Smad4.
  Tmem53 inhibits Smad1/Smad5/Smad9.
  Lemd3 inhibits Smad1/Smad5/Smad9 and Smad2/Smad3.
  Thbs1 inhibits Ltbp1.
  Ltbp1 inhibits Tgfb1/Tgfb2/Tgfb3.
  Tgfb1/Tgfb2/Tgfb3 activates Tgfbr2.
  Tgfbr2 activates Rhoa/110292411 [RHOA] and Ppp2r1b group (Ppp2r1b, Ppp2r1a, Ppp2cb, Ppp2ca).
  Ppp2r1b group activates Rps6kb2/Rps6kb1 by dephosphorylation.
  Rhoa/110292411 [RHOA] activates Rock1.
  Dcn inhibits Tgfb1/Tgfb2/Tgfb3.
  Ifng indirectly activates Smad6/Smad7.
  Smad6/Smad7 inhibits Smad2/Smad3 and Smad1/Smad5/Smad9.
  Smad6/Smad7 binds Smurf1/Smurf2.
  Smurf1/Smurf2 inhibits the complex of Tgfbr2 + Tgfbr1.
  Tnf indirectly activates Smad6/Smad7.
  Bambi inhibits Tgfbr1.
  Tgfbr1 activates Smad2/Smad3 by phosphorylation.
  Zfyve9/Zfyve16 dissociates from Smad2/Smad3.
  The complex of Smad4 + Smad2/Smad3 activates the complex of Tfdp1 + E2f5/E2f4 + Rbl1.
  The complex of Tfdp1 + E2f5/E2f4 + Rbl1 represses expression of Myc.
  Myc inhibits Cdkn2b.
  The complex of Skp1 + Cul1 + Rbx1 inhibits Smad2/Smad3.
  Ski binds the complex of Ncor1 + Skil + Hdac1/Hdac2 + Sin3a.
  The complex of Ski + Ncor1 + Skil + Hdac1/Hdac2 + Sin3a inhibits Smad4.
  Fmod inhibits Tgfb1/Tgfb2/Tgfb3.
  Emp3 binds Tgfbr2.
  Lrrc32/Nrros activates Tgfb1/Tgfb2/Tgfb3 by binding.
  Tgif1/Tgif2 inhibits Smad2/Smad3.
  The complex of Sp1 + Ep300/Crebbp induces expression of Cdkn2b.
  Fst inhibits Inhba group (Inhba, Inhbb, Inhbc, Inhbe).
  Inhba group activates Acvr2a/Acvr2b.
  Inhba group inhibits Tgfb1/Tgfb2/Tgfb3 and Nodal.
  Nodal activates Acvr2a/Acvr2b.
  110292254 [LEFTY] inhibits Tgfb1/Tgfb2/Tgfb3 and Nodal.
  Igsf1 inhibits Acvr1/Acvr1b.
  Acvr1/Acvr1b activates Smad2/Smad3 by phosphorylation.
  Bambi inhibits Acvr1/Acvr1b.
  Acvr1b/Acvr1c activates Smad2/Smad3 by phosphorylation.
  The complex of Smad4 + Smad2/Smad3 induces expression of Pitx2.

Genes:
  Skp1 (110305852): S-phase kinase-associated protein 1 [K03094]
  Tnf (110284110): tumor necrosis factor [K03156]
  Cul1 (110296040): cullin-1 [K03347]
  Ppp2r1b (110302129): serine/threonine-protein phosphatase 2A 65 kDa regulatory subunit A beta isoform isoform X1 [K03456]
  Ppp2r1a (110312643): serine/threonine-protein phosphatase 2A 65 kDa regulatory subunit A alpha isoform [K03456]
  Rbx1 (110310464): E3 ubiquitin-protein ligase RBX1 [K03868; EC 2.3.2.32]
  Mapk3 (110297836): mitogen-activated protein kinase 3 [K04371; EC 2.7.11.24]
  Mapk1 (110311382): mitogen-activated protein kinase 1 [K04371; EC 2.7.11.24]
  Myc (110310583): myc proto-oncogene protein [K04377]
  Ppp2cb (110299736): serine/threonine-protein phosphatase 2A catalytic subunit beta isoform [K04382; EC 3.1.3.16]
  Ppp2ca (110305092): serine/threonine-protein phosphatase 2A catalytic subunit alpha isoform [K04382; EC 3.1.3.16]
  Tgfbr2 (110301725): TGF-beta receptor type-2 isoform X1 [K04388; EC 2.7.11.30]
  Ep300 (110310313): LOW QUALITY PROTEIN: histone acetyltransferase p300 [K04498; EC 2.3.1.48]
  Crebbp (110311224): CREB-binding protein isoform X1 [K04498; EC 2.3.1.48]
  Smad2 (110284497): mothers against decapentaplegic homolog 2 isoform X1 [K04500]
  Smad4 (110284933): mothers against decapentaplegic homolog 4 isoform X1 [K04501]
  110292411: transforming protein RhoA [K04513]
  Rhoa (110302438): transforming protein RhoA [K04513]
  Rock1 (110284478): rho-associated protein kinase 1 isoform X1 [K04514; EC 2.7.11.39]
  Ncor1 (110305303): nuclear receptor corepressor 1 isoform X8 [K04650]
  Chrd (110311635): chordin [K04657]
  Nog (110306070): noggin [K04658]
  Dcn (110303084): decorin [K04660]
  Fst (110307956): follistatin isoform X1 [K04661]
  Bmp4 (110309274): bone morphogenetic protein 4 [K04662]
  Bmp5 (110301679): bone morphogenetic protein 5 [K04663]
  Gdf5 (110289974): growth/differentiation factor 5 [K04664]
  Amh (110303725): muellerian-inhibiting factor [K04665]
  Nodal (110303885): nodal [K04666]
  Inhba (110308293): inhibin beta A chain [K04667]
  110292254: left-right determination factor 2 [K04668]
  Acvr2a (110309902): activin receptor type-2A isoform X2 [K04670; EC 2.7.11.30]
  Bmpr2 (110291041): bone morphogenetic protein receptor type-2 isoform X1 [K04671; EC 2.7.11.30]
  Amhr2 (110310522): anti-Muellerian hormone type-2 receptor [K04672; EC 2.7.11.30]
  Bmpr1a (110309158): bone morphogenetic protein receptor type-1A [K04673; EC 2.7.11.30]
  Tgfbr1 (110292408): TGF-beta receptor type-1 isoform X1 [K04674; EC 2.7.11.30]
  Acvr1 (110284153): activin receptor type-1 [K04675; EC 2.7.11.30]
  Smad1 (110299753): mothers against decapentaplegic homolog 1 [K04676]
  Smad6 (110301717): mothers against decapentaplegic homolog 6 [K04677]
  Smurf1 (110294160): E3 ubiquitin-protein ligase SMURF1 isoform X1 [K04678; EC 2.3.2.26]
  Smurf2 (110304371): E3 ubiquitin-protein ligase SMURF2 isoform X1 [K04678; EC 2.3.2.26]
  Zfyve9 (110292904): zinc finger FYVE domain-containing protein 9 isoform X1 [K04679]
  Zfyve16 (110308430): zinc finger FYVE domain-containing protein 16 isoform X1 [K04679]
  Id1 (110289711): DNA-binding protein inhibitor ID-1 isoform X1 [K04680]
  Rbl1 (110310551): retinoblastoma-like protein 1 isoform X2 [K04681]
  E2f5 (110290922): transcription factor E2F5 isoform X1 [K04682]
  E2f4 (110300900): transcription factor E2F4 [K04682]
  Tfdp1 (110300102): transcription factor Dp-1 [K04683]
  Sp1 (110310111): transcription factor Sp1 [K04684]
  Cdkn2b (110292822): cyclin-dependent kinase 4 inhibitor B [K04685]
  Pitx2 (110290854): pituitary homeobox 2 isoform X1 [K04686]
  Ifng (110303854): interferon gamma [K04687]
  Rps6kb2 (110285417): ribosomal protein S6 kinase beta-2 isoform X1 [K04688; EC 2.7.11.1]
  Rps6kb1 (110304919): ribosomal protein S6 kinase beta-1 isoform X1 [K04688; EC 2.7.11.1]
  Hdac1 (110292292): histone deacetylase 1 isoform X1 [K06067; EC 3.5.1.98]
  Hdac2 (110302836): histone deacetylase 2 [K06067; EC 3.5.1.98]
  Tfrc (110311683): transferrin receptor protein 1 [K06503]
  Neo1 (110301383): neogenin [K06766]
  Fbn1 (110290244): fibrillin 1 [K06825]
  Rgmb (110283935): RGM domain family member B [K06847]
  Fmod (110293717): fibromodulin [K08121]
  Bambi (110284471): BMP and activin membrane-bound inhibitor [K10162]
  Sin3a (110301308): paired amphipathic helix protein Sin3a isoform X1 [K11644]
  Tgfb1 (110298438): transforming growth factor beta-1 proprotein [K13375]
  Tgfb2 (110292955): transforming growth factor beta-2 proprotein isoform X1 [K13376]
  Tgfb3 (110306834): transforming growth factor beta-3 proprotein [K13377]
  Acvr1b (110310452): activin receptor type-1B [K13567; EC 2.7.11.30]
  Acvr1c (110286402): activin receptor type-1C [K13568; EC 2.7.11.30]
  Bmpr1b (110290823): bone morphogenetic protein receptor type-1B isoform X1 [K13578; EC 2.7.11.30]
  Acvr2b (110301729): activin receptor type-2B isoform X1 [K13596; EC 2.7.11.30]
  110301200: inhibitor of carbonic anhydrase [K14736]
  110301231: serotransferrin isoform X1 [K14736]
  Bmp6 (110307798): bone morphogenetic protein 6 [K16620]
  Bmp7 (110283962): bone morphogenetic protein 7 [K16621]
  110292195: bone morphogenetic protein 8B [K16622]
  110293403: bone morphogenetic protein 8A [K16622]
  Smad5 (110307831): mothers against decapentaplegic homolog 5 [K16790]
  Smad9 (110291313): mothers against decapentaplegic homolog 9 [K16791]
  Thbs1 (110310932): thrombospondin-1 isoform X2 [K16857]
  Id2 (110306918): DNA-binding protein inhibitor ID-2 [K17693]
  Id3 (110293008): DNA-binding protein inhibitor ID-3 [K17694]
  Id4 (110308045): DNA-binding protein inhibitor ID-4 [K17695]
  Skil (110291700): Ski-like protein [K18499]
  Tgif1 (110283707): homeobox protein TGIF1 isoform X2 [K19383]
  Lemd3 (110303868): inner nuclear membrane protein Man1 [K19410]
  Tgif2 (110283678): homeobox protein TGIF2 isoform X1 [K19553]
  Nbl1 (110293006): neuroblastoma suppressor of tumorigenicity 1 [K19558]
  Ltbp1 (110312411): latent transforming growth factor beta binding protein 1 [K19559]
  Smad7 (110284722): mothers against decapentaplegic homolog 7 [K19631]
  Gdf6 (110293753): growth/differentiation factor 6 [K20012]
  Gdf7 (110306402): growth/differentiation factor 7 isoform X1 [K20013]
  Bmp2 (110289488): bone morphogenetic protein 2 [K21283]
  Inhbb (110293596): inhibin beta B chain [K22687]
  Inhbc (110303826): inhibin beta C chain [K22688]
  Inhbe (110303876): inhibin beta E chain [K22689]
  Rgma (110297785): repulsive guidance molecule A [K23096]
  Hjv (110291675): hemojuvelin [K23100]
  Hamp (110297733): hepcidin [K23106]
  Grem1 (110290066): gremlin [K23318]
  Grem2 (110302910): gremlin [K23318]
  Thsd4 (110301895): thrombospondin type-1 domain-containing protein 4 [K23377]
  Smad3 (110301346): mothers against decapentaplegic homolog 3 [K23605]
  Tfr2 (110294114): transferrin receptor protein 2 isoform X1 [K23910]
  Igsf1 (110286689): immunoglobulin superfamily member 1 [K26168]
  Emp3 (110298698): epithelial membrane protein 3 [K26257]
  Lrrc32 (110298454): transforming growth factor beta activator LRRC32 [K26316]
  Nrros (110311777): transforming growth factor beta activator LRRC33 [K26317]
  Ski (110293027): Ski oncogene [K26503]
  Hfe (110308093): hereditary hemochromatosis protein [K26535]
  Tmem53 (110292736): transmembrane protein 53 [K28359]

This pathway is TGF-beta signaling pathway - Mus caroli (Ryukyu mouse).
KEGG pathway mcal04350
Class: Environmental Information Processing > Signal transduction
